L-valine biosynthesis in Diversispora epigaea

Class: Amino-acid biosynthesis. Proteins placed by automatic annotation (unreviewed entries).

Sub-pathway: L-valine from pyruvate
Step 1 of 4: acetolactate synthase (EC 2.2.1.6). Genes: Glove_449g8 (A0A397GYP3)
  2 pyruvate + H(+) = (2S)-2-acetolactate + CO2 [RHEA:25249]
Step 3 of 4: dihydroxy-acid dehydratase (EC 4.2.1.9). Genes: Glove_213g49 (A0A397IKQ8)
  (2R,3R)-2,3-dihydroxy-3-methylpentanoate = (S)-3-methyl-2-oxopentanoate + H2O [RHEA:27694]
  (2R)-2,3-dihydroxy-3-methylbutanoate = 3-methyl-2-oxobutanoate + H2O [RHEA:24809]

Not placed at a step:
Other members. Genes: Glove_212g67 (A0A397ISK0), Glove_104g39 (A0A397J3F3)
